Carnitine metabolism in Paraburkholderia caffeinitolerans

Class: Amine and polyamine metabolism. Proteins placed by automatic annotation (unreviewed entries).

Member: carnitine 3-dehydrogenase (EC 1.1.1.108). Genes: lcdH_1 (LMG28688_00550, A0A6J5FF19)
  carnitine + NAD(+) = 3-dehydrocarnitine + NADH + H(+) [RHEA:19265]
